L-histidine biosynthesis in Thermosynechococcus sichuanensis E542

Class: Amino-acid biosynthesis. Proteins placed by automatic annotation (unreviewed entries).

Sub-pathway: L-histidine from 5-phospho-alpha-D-ribose 1-diphosphate
Step 1 of 9: ATP phosphoribosyltransferase (EC 2.4.2.17). Genes: hisG (D3A95_00955, A0A3B7M9G0)
  1-(5-phospho-beta-D-ribosyl)-ATP + diphosphate = 5-phospho-alpha-D-ribose 1-diphosphate + ATP [RHEA:18473]
Step 3 of 9: phosphoribosyl-AMP cyclohydrolase (EC 3.5.4.19); phosphoribosyl-ATP diphosphatase (EC 3.6.1.31). Genes: hisI (D3A95_00270, A0A3B7MD00)
  1-(5-phospho-beta-D-ribosyl)-5'-AMP + H2O = 1-(5-phospho-beta-D-ribosyl)-5-[(5-phospho-beta-D-ribosylamino)methylideneamino]imidazole-4-carboxamide [RHEA:20049]
  1-(5-phospho-beta-D-ribosyl)-ATP + H2O = 1-(5-phospho-beta-D-ribosyl)-5'-AMP + diphosphate + H(+) [RHEA:22828]
Step 4 of 9: 1-(5-phosphoribosyl)-5-[(5-phosphoribosylamino)methylideneamino]imidazole-4-carboxamide isomerase (EC 5.3.1.16). Genes: hisA (D3A95_00030, A0A3B7M959)
  1-(5-phospho-beta-D-ribosyl)-5-[(5-phospho-beta-D-ribosylamino)methylideneamino]imidazole-4-carboxamide = 5-[(5-phospho-1-deoxy-D-ribulos-1-ylimino)methylamino]-1-(5-phospho-beta-D-ribosyl)imidazole-4-carboxamide [RHEA:15469]
Step 5 of 9: imidazole glycerol-phosphate synthase (EC 4.3.2.10). Genes: hisF (D3A95_01210, A0A3B7MJB6)
  5-[(5-phospho-1-deoxy-D-ribulos-1-ylimino)methylamino]-1-(5-phospho-beta-D-ribosyl)imidazole-4-carboxamide + L-glutamine = D-erythro-1-(imidazol-4-yl)glycerol 3-phosphate + 5-amino-1-(5-phospho-beta-D-ribosyl)imidazole-4-carboxamide + L-glutamate + H(+) [RHEA:24793]
Step 5 of 9: imidazole glycerol-phosphate synthase (EC 4.3.2.10); glutaminase (EC 3.5.1.2). Genes: hisH (D3A95_11010, A0A3B7MCP6)
  5-[(5-phospho-1-deoxy-D-ribulos-1-ylimino)methylamino]-1-(5-phospho-beta-D-ribosyl)imidazole-4-carboxamide + L-glutamine = D-erythro-1-(imidazol-4-yl)glycerol 3-phosphate + 5-amino-1-(5-phospho-beta-D-ribosyl)imidazole-4-carboxamide + L-glutamate + H(+) [RHEA:24793]
  L-glutamine + H2O = L-glutamate + NH4(+) [RHEA:15889]
Step 6 of 9: imidazoleglycerol-phosphate dehydratase (EC 4.2.1.19). Genes: hisB (D3A95_11295, A0A3B7MGB7)
  D-erythro-1-(imidazol-4-yl)glycerol 3-phosphate = 3-(imidazol-4-yl)-2-oxopropyl phosphate + H2O [RHEA:11040]
Step 7 of 9: histidinol-phosphate transaminase (EC 2.6.1.9). Genes: hisC (D3A95_02560, A0A7D6EX01)
  L-histidinol phosphate + 2-oxoglutarate = 3-(imidazol-4-yl)-2-oxopropyl phosphate + L-glutamate [RHEA:23744]
Step 9 of 9: histidinol dehydrogenase (EC 1.1.1.23). Genes: hisD (D3A95_07640, A0A7D6EW19)
  L-histidinol + 2 NAD(+) + H2O = L-histidine + 2 NADH + 3 H(+) [RHEA:20641]

Not placed at a step:
Other members. Genes: hisZ (D3A95_00950, A0A7D6EWV7)
